# RNA polymerase - Periplaneta americana (American cockroach)
KEGG pathway pame03020
Organism: Periplaneta americana (American cockroach) (Eukaryotes > Animals > Insects > other Insecta)
Derived from the reference map by orthology, which does not show that the pathway is active here.
Class: Genetic Information Processing > Transcription

Genes
Polr2B (138697581): (RefSeq) DNA-directed RNA polymerase II subunit RPB2 [K03010; EC 2.7.7.6]
Polr2A (138712180): (RefSeq) DNA-directed RNA polymerase II subunit RPB1 [K03006; EC 2.7.7.6]
Polr2C (138694893): (RefSeq) DNA-directed RNA polymerase II subunit RPB3 [K03011]
Polr2J (138701250): (RefSeq) DNA-directed RNA polymerase II subunit RPB11 [K03008]
Polr2D (138705260): (RefSeq) DNA-directed RNA polymerase II subunit Rpb4 [K03012]
138710656: DNA-directed RNA polymerase II subunit RPB7 isoform X1 [K03015]
Polr2I (138701671): (RefSeq) DNA-directed RNA polymerase II subunit RPB9 [K03017]
Polr2M (138710686): (RefSeq) DNA-directed RNA polymerase II subunit GRINL1A [K21987]
Polr3B (138704656): (RefSeq) DNA-directed RNA polymerase III subunit RPC2 [K03021; EC 2.7.7.6]
Polr3A (138693427): (RefSeq) DNA-directed RNA polymerase III subunit RPC1 [K03018; EC 2.7.7.6]
Polr1D (138701582): (RefSeq) DNA-directed RNA polymerases I and III subunit RPAC2 isoform X1 [K03020]
Polr1C (138700192): (RefSeq) DNA-directed RNA polymerases I and III subunit RPAC1 isoform X1 [K03027]
Polr3C (138697654): (RefSeq) DNA-directed RNA polymerase III subunit RPC3 [K03023]
Polr3D (138703036): (RefSeq) DNA-directed RNA polymerase III subunit RPC4 [K03026]
Polr3E (138706588): (RefSeq) DNA-directed RNA polymerase III subunit RPC5 [K14721]
Polr3F (138709170): (RefSeq) DNA-directed RNA polymerase III subunit RPC6 [K03025]
Polr3G (138698739): (RefSeq) DNA-directed RNA polymerase III subunit RPC7-like [K03024]
Polr3H (138713375): (RefSeq) DNA-directed RNA polymerase III subunit RPC8 [K03022]
Polr3I (138704791): (RefSeq) DNA-directed RNA polymerase III subunit RPC9 isoform X1 [K25304]
Polr1B (138700224): (RefSeq) DNA-directed RNA polymerase I subunit RPA2 [K03002; EC 2.7.7.6]
138693773: DNA-directed RNA polymerase I subunit RPA1-like isoform X1 [K02999; EC 2.7.7.6]
138705289: DNA-directed RNA polymerase I subunit RPA1-like isoform X1 [K02999; EC 2.7.7.6]
138710171: DNA-directed RNA polymerase I subunit RPA1-like isoform X1 [K02999; EC 2.7.7.6]
Polr1H (138707369): (RefSeq) DNA-directed RNA polymerase I subunit RPA12 [K03000]
Polr1E (138691005): (RefSeq) uncharacterized protein Polr1E isoform X1 [K03005]
Polr2E (138699402): (RefSeq) DNA-directed RNA polymerases I, II, and III subunit RPABC1 isoform X1 [K03013]
Polr2F (138694405): (RefSeq) DNA-directed RNA polymerases I, II, and III subunit RPABC2 [K03014]
Polr2H (138704758): (RefSeq) DNA-directed RNA polymerases I, II, and III subunit RPABC3 isoform X1 [K03016]
